MapMan bin: Protein modification > acetylation > NatA/NatE N-terminal acetylase complexes
Species: Physcomitrium patens
Database: MapMan bin assignment (MapMan store resource 542)
Identifier: 18.2.1
Parent bin: Protein modification > acetylation
Child terms with annotated genes: Protein modification > acetylation > NatA/NatE N-terminal acetylase complexes > NatA catalytic component NAA10 (2); Protein modification > acetylation > NatA/NatE N-terminal acetylase complexes > NatE catalytic component NAA50 (1); Protein modification > acetylation > NatA/NatE N-terminal acetylase complexes > shared auxiliary component NAA15 (3); Protein modification > acetylation > NatA/NatE N-terminal acetylase complexes > shared regulatory component HYPK (1)

Protein modification > acetylation > NatA/NatE N-terminal acetylase complexes > NatA catalytic component NAA10 (2):
- pp3c18_3810v3.1
- pp3c7_5970v3.1

Protein modification > acetylation > NatA/NatE N-terminal acetylase complexes > NatE catalytic component NAA50 (1):
- pp3c13_8050v3.1

Protein modification > acetylation > NatA/NatE N-terminal acetylase complexes > shared auxiliary component NAA15 (3):
pp3c4_20560v3.1 pp3c3_24080v3.1 pp3c10_20750v3.1

Protein modification > acetylation > NatA/NatE N-terminal acetylase complexes > shared regulatory component HYPK (1):
- pp3c15_12430v3.1
